# Do002329.1 targets

Organism: Dichanthelium oligosanthes
Source: PlantRegMap
Method: promoter scan with the factor's binding motif, no further support

Genes with the motif in their promoter (981):
Do004279.1, Do027602.1, Do011144.1, Do002996.1, Do015780.1, Do021006.1, Do021028.1, Do020245.1, Do027875.1, Do009784.1, Do000257.1, Do020210.1, Do016020.1, Do012092.1, Do000910.1, Do011203.1, Do018796.1, Do012600.1, Do011112.1, Do021251.1, Do028353.1, Do009468.1, Do028745.1, Do003215.1, Do030115.1,
Do000036.1, Do027075.1, Do001138.1, Do007979.1, Do019385.1, Do020367.1, Do001062.1, Do004776.1, Do008840.1, Do018045.1, Do002967.1, Do010845.1, Do007368.1, Do004497.1, Do012176.1, Do008318.1, Do009382.1, Do009621.1, Do013623.1, Do016201.1, Do005375.1, Do003421.1, Do020312.1, Do007857.1, Do025064.1,
Do023817.1, Do029033.1, Do003468.1, Do028753.1, Do017658.1, Do005320.1, Do026020.1, Do029214.1, Do007536.1, Do027185.1, Do027800.1, Do012163.1, Do010482.1, Do005744.1, Do029835.1, Do000501.1, Do023879.1, Do016927.1, Do012534.1, Do021080.1, Do017759.1, Do016275.1, Do002919.1, Do025812.1, Do004683.1,
Do008920.1, Do026905.1, Do013228.1, Do014194.1, Do025203.1, Do018976.1, Do029981.1, Do029134.1, Do020717.1, Do028204.1, Do025900.1, Do019124.1, Do015639.1, Do001777.1, Do007990.1, Do010339.1, Do007842.1, Do022811.1, Do009826.1, Do004219.1, Do027160.1, Do019123.1, Do016200.1, Do001620.1, Do004413.1,
Do010439.1, Do021836.1, Do022361.1, Do026067.1, Do005490.1, Do021480.1, Do018840.1, Do010883.1, Do002970.1, Do009537.1, Do018260.1, Do011549.1, Do024972.1, Do002114.1, Do003245.1, Do006561.1, Do004960.1, Do024085.1, Do006165.1, Do008817.1, Do022623.1, Do012261.1, Do016091.1, Do017554.1, Do003399.1,
Do016632.1, Do011130.1, Do016930.1, Do011976.1, Do017289.1, Do014386.1, Do017633.1, Do018782.1, Do007068.1, Do005878.1, Do019444.1, Do028165.1, Do005694.1, Do016368.1, Do025233.1, Do025297.1, Do027463.1, Do013617.1, Do024879.1, Do025749.1, Do004653.1, Do017285.1, Do016182.1, Do009220.1, Do022006.1,
Do023027.1, Do029060.1, Do001313.1, Do019241.1, Do001740.1, Do018020.1, Do019819.1, Do005829.1, Do029112.1, Do004364.1, Do013885.1, Do012750.1, Do012106.1, Do014691.1, Do015931.1, Do018811.1, Do014628.1, Do023586.1, Do009337.1, Do025802.1, Do004457.1, Do011181.1, Do021596.1, Do010499.1, Do024684.1,
Do025683.1, Do004894.1, Do009467.1, Do027462.1, Do029184.1, Do019753.1, Do010424.1, Do019115.1, Do025977.1, Do030140.1, Do000477.1, Do023102.1, Do023228.1, Do015654.1, Do009986.1, Do012836.1, Do017969.1, Do003944.1, Do007381.1, Do025856.1, Do023479.1, Do017323.1, Do025772.1, Do012464.1, Do002028.1,
Do024564.1, Do009535.1, Do016295.1, Do005644.1, Do024102.1, Do029925.1, Do019079.1, Do021366.1, Do008686.1, Do008396.1, Do025671.1, Do001766.1, Do000892.1, Do013612.1, Do004951.1, Do000308.1, Do018356.1, Do016985.1, Do002304.1, Do004116.1, Do011677.1, Do018622.1, Do026705.1, Do007632.1, Do028585.1,
Do003069.1, Do008509.1, Do026982.1, Do027444.1, Do000562.1, Do018438.1, Do025160.1, Do003684.1, Do000937.1, Do016516.1, Do018093.1, Do025979.1, Do028193.1, Do018494.1, Do001953.1, Do025659.1, Do027868.1, Do011928.1, Do022009.1, Do022285.1, Do030098.1, Do026311.1, Do009004.1, Do001243.1, Do008119.1,
Do022741.1, Do002965.1, Do000237.1, Do007726.1, Do025493.1, Do011996.1, Do028334.1, Do023373.1, Do027314.1, Do015054.1, Do009816.1, Do015489.1, Do004827.1, Do000085.1, Do020380.1, Do009899.1, Do005702.1, Do022696.1, Do003679.1, Do010787.1, Do014343.1, Do029331.1, Do013104.1, Do015511.1, Do013285.1,
Do028724.1, Do002609.1, Do014575.1, Do018425.1, Do019382.1, Do017645.1, Do002287.1, Do018912.1, Do027813.1, Do028449.1, Do008464.1, Do001996.1, Do010399.1, Do021242.1, Do000522.1, Do027779.1, Do010312.1, Do026216.1, Do007510.1, Do029192.1, Do019723.1, Do008384.1, Do022080.1, Do011310.1, Do021588.1,
Do015210.1, Do029191.1, Do013241.1, Do009092.1, Do012747.1, Do008295.1, Do025048.1, Do009556.1, Do020787.1, Do002666.1, Do000262.1, Do002384.1, Do013790.1, Do001672.1, Do014655.1, Do004049.1, Do011503.1, Do026842.1, Do029470.1, Do012057.1, Do029243.1, Do022455.1, Do017800.1, Do017874.1, Do029530.1,
Do009258.1, Do024374.1, Do004533.1, Do006141.1, Do012293.1, Do003394.1, Do003814.1, Do022634.1, Do009655.1, Do024332.1, Do025983.1, Do005407.1, Do005210.1, Do006884.1, Do015560.1, Do005491.1, Do005505.1, Do007725.1, Do004275.1, Do026813.1, Do010573.1, Do013426.1, Do019859.1, Do013370.1, Do014880.1,
Do010872.1, Do013271.1, Do017402.1, Do011833.1, Do016180.1, Do022200.1, Do022688.1, Do006081.1, Do014254.1, Do009475.1, Do029199.1, Do016780.1, Do011199.1, Do005334.1, Do016967.1, Do008118.1, Do026003.1, Do007400.1, Do014183.1, Do012826.1, Do006703.1, Do024053.1, Do027259.1, Do019599.1, Do005188.1,
Do023877.1, Do002567.1, Do019897.1, Do013472.1, Do010921.1, Do019364.1, Do018658.1, Do010316.1, Do019937.1, Do018371.1, Do013933.1, Do001688.1, Do010801.1, Do028784.1, Do023169.1, Do025653.1, Do005577.1, Do028866.1, Do006901.1, Do026187.1, Do018026.1, Do028700.1, Do026860.1, Do017643.1, Do019203.1,
Do023626.1, Do005227.1, Do014394.1, Do018985.1, Do020746.1, Do015007.1, Do002542.1, Do004246.1, Do009202.1, Do007570.1, Do018690.1, Do012151.1, Do016737.1, Do020996.1, Do021155.1, Do025362.1, Do018878.1, Do008139.1, Do001667.1, Do018076.1, Do017182.1, Do014242.1, Do017795.1, Do021253.1, Do001877.1,
Do015812.1, Do009501.1, Do010384.1, Do026869.1, Do029661.1, Do020360.1, Do011073.1, Do010395.1, Do027481.1, Do018487.1, Do003810.1, Do014970.1, Do015254.1, Do023415.1, Do027443.1, Do018638.1, Do009349.1, Do025248.1, Do004221.1, Do010282.1, Do026131.1, Do007511.1, Do003711.1, Do016052.1, Do025878.1,
Do000294.1, Do011670.1, Do017189.1, Do025786.1, Do012234.1, Do018316.1, Do016594.1, Do024237.1, Do029933.1, Do005595.1, Do026242.1, Do020596.1, Do005562.1, Do018495.1, Do025765.1, Do014447.1, Do021322.1, Do017620.1, Do016885.1, Do015641.1, Do006764.1, Do004300.1, Do004579.1, Do026888.1, Do008603.1,
Do014442.1, Do024346.1, Do029859.1, Do002161.1, Do000901.1, Do015753.1, Do016109.1, Do007165.1, Do014887.1, Do025810.1, Do015467.1, Do000989.1, Do021016.1, Do017653.1, Do017398.1, Do019982.1, Do026644.1, Do012946.1, Do009694.1, Do024950.1, Do016093.1, Do001511.1, Do010368.1, Do026569.1, Do024467.1,
Do029570.1, Do026031.1, Do002939.1, Do011306.1, Do019616.1, Do020955.1, Do023512.1, Do023505.1, Do014163.1, Do027555.1, Do025317.1, Do024370.1, Do017959.1, Do013880.1, Do004937.1, Do021712.1, Do000160.1, Do003353.1, Do016433.1, Do003838.1, Do024517.1, Do027783.1, Do026545.1, Do020354.1, Do004164.1,
Do022496.1, Do008477.1, Do013950.1, Do010124.1, Do002599.1, Do019548.1, Do016900.1, Do022994.1, Do022368.1, Do021577.1, Do002444.1, Do007672.1, Do014613.1, Do010999.1, Do008136.1, Do009895.1, Do019161.1, Do019236.1, Do016322.1, Do017533.1, Do015974.1, Do019296.1, Do017699.1, Do023069.1, Do020749.1,
Do016378.1, Do025006.1, Do013202.1, Do024190.1, Do026114.1, Do021473.1, Do026916.1, Do003751.1, Do011196.1, Do027769.1, Do025922.1, Do025232.1, Do028400.1, Do029767.1, Do023046.1, Do013062.1, Do014001.1, Do004921.1, Do012907.1, Do002305.1, Do024309.1, Do014586.1, Do022559.1, Do016144.1, Do027696.1,
Do024052.1, Do005243.1, Do000457.1, Do005743.1, Do025620.1, Do012645.1, Do027986.1, Do001272.1, Do016436.1, Do010561.1, Do025859.1, Do007745.1, Do005588.1, Do000133.1, Do004698.1, Do027454.1, Do013544.1, Do002926.1, Do025760.1, Do029664.1, Do019594.1, Do006186.1, Do008199.1, Do015152.1, Do008575.1,
Do012866.1, Do017233.1, Do003246.1, Do013694.1, Do016678.1, Do023909.1, Do005870.1, Do009914.1, Do000579.1, Do006036.1, Do010211.1, Do003250.1, Do024644.1, Do020886.1, Do027325.1, Do028476.1, Do001000.1, Do023680.1, Do008157.1, Do021709.1, Do018837.1, Do015853.1, Do001162.1, Do018698.1, Do020209.1,
Do002903.1, Do005039.1, Do011346.1, Do014806.1, Do026509.1, Do009563.1, Do018350.1, Do014172.1, Do008605.1, Do011818.1, Do019861.1, Do019735.1, Do025893.1, Do011618.1, Do023101.1, Do010468.1, Do024148.1, Do022076.1, Do017965.1, Do017842.1, Do012732.1, Do028855.1, Do017326.1, Do026363.1, Do021701.1,
Do017217.1, Do014032.1, Do028902.1, Do025384.1, Do005793.1, Do021118.1, Do021965.1, Do027545.1, Do020022.1, Do023699.1, Do008035.1, Do000565.1, Do017480.1, Do006725.1, Do003456.1, Do013042.1, Do012691.1, Do002145.1, Do001409.1, Do008182.1, Do016420.1, Do011735.1, Do002483.1, Do000064.1, Do015043.1,
Do014062.1, Do014543.1, Do019904.1, Do016404.1, Do020643.1, Do014293.1, Do017259.1, Do004372.1, Do003568.1, Do023321.1, Do016286.1, Do026341.1, Do006704.1, Do005118.1, Do016636.1, Do020928.1, Do017723.1, Do010292.1, Do013061.1, Do020791.1, Do021346.1, Do014411.1, Do020919.1, Do006690.1, Do000252.1,
Do017754.1, Do005910.1, Do025843.1, Do019540.1, Do029155.1, Do021592.1, Do018376.1, Do017295.1, Do002620.1, Do018094.1, Do023197.1, Do028752.1, Do021719.1, Do016369.1, Do019465.1, Do018246.1, Do002119.1, Do020116.1, Do000536.1, Do021079.1, Do017117.1, Do007678.1, Do014333.1, Do022570.1, Do002371.1,
Do003872.1, Do026783.1, Do021228.1, Do006322.1, Do023774.1, Do015982.1, Do005653.1, Do005025.1, Do025128.1, Do007895.1, Do020051.1, Do007338.1, Do025593.1, Do012430.1, Do029726.1, Do019233.1, Do017505.1, Do024036.1, Do025758.1, Do003990.1, Do001115.1, Do005435.1, Do023507.1, Do017755.1, Do004002.1,
Do023468.1, Do005563.1, Do029041.1, Do005931.1, Do024746.1, Do018627.1, Do007448.1, Do025557.1, Do016884.1, Do006231.1, Do024002.1, Do028412.1, Do023678.1, Do027316.1, Do017471.1, Do017578.1, Do018063.1, Do021745.1, Do027063.1, Do012959.1, Do021442.1, Do009034.1, Do001848.1, Do029222.1, Do026033.1,
Do003116.1, Do018821.1, Do023049.1, Do026378.1, Do013457.1, Do020095.1, Do002187.1, Do029507.1, Do014907.1, Do006384.1, Do021673.1, Do015624.1, Do023308.1, Do018263.1, Do008535.1, Do012019.1, Do013013.1, Do006206.1, Do020842.1, Do019111.1, Do000291.1, Do018768.1, Do008143.1, Do021093.1, Do012731.1,
Do019605.1, Do021720.1, Do026735.1, Do025961.1, Do004267.1, Do028637.1, Do000069.1, Do003108.1, Do020203.1, Do017226.1, Do001505.1, Do028306.1, Do000980.1, Do007771.1, Do001443.1, Do018210.1, Do010105.1, Do001371.1, Do016139.1, Do001426.1, Do014331.1, Do004717.1, Do029776.1, Do022590.1, Do017973.1,
Do009294.1, Do010582.1, Do011624.1, Do000277.1, Do027750.1, Do006059.1, Do009062.1, Do019191.1, Do008553.1, Do008232.1, Do001403.1, Do026201.1, Do000574.1, Do003110.1, Do004927.1, Do017456.1, Do006090.1, Do020528.1, Do003106.1, Do006359.1, Do020307.1, Do008925.1, Do009940.1, Do000967.1, Do010271.1,
Do008304.1, Do017833.1, Do029092.1, Do002122.1, Do016185.1, Do016506.1, Do019106.1, Do011704.1, Do024469.1, Do027114.1, Do008230.1, Do000003.1, Do013636.1, Do029371.1, Do005974.1, Do021252.1, Do011174.1, Do014265.1, Do021411.1, Do005097.1, Do000213.1, Do002719.1, Do024629.1, Do027359.1, Do025502.1,
Do026618.1, Do000147.1, Do016585.1, Do020681.1, Do023782.1, Do016399.1, Do028226.1, Do001421.1, Do011074.1, Do029888.1, Do018779.1, Do001329.1, Do026704.1, Do004063.1, Do011485.1, Do015748.1, Do011423.1, Do029260.1, Do026804.1, Do025278.1, Do014954.1, Do029687.1, Do009504.1, Do005201.1, Do005063.1,
Do019094.1, Do011856.1, Do024264.1, Do023337.1, Do024755.1, Do014648.1, Do018298.1, Do012406.1, Do004469.1, Do028699.1, Do025178.1, Do016461.1, Do011408.1, Do022178.1, Do005683.1, Do016409.1, Do028050.1, Do016715.1, Do019593.1, Do022988.1, Do013629.1, Do014587.1, Do025865.1, Do017210.1, Do007222.1,
Do001845.1, Do015064.1, Do000238.1, Do027796.1, Do020365.1, Do029064.1, Do016530.1, Do012240.1, Do012005.1, Do023333.1, Do017570.1, Do029854.1, Do013065.1, Do026317.1, Do013018.1, Do015416.1, Do008066.1, Do001061.1, Do017628.1, Do029495.1, Do003633.1, Do004765.1, Do004040.1, Do000315.1, Do010854.1,
Do029185.1, Do013755.1, Do007860.1, Do000656.1, Do006252.1, Do001454.1, Do014235.1, Do010187.1, Do003169.1, Do021077.1, Do024255.1, Do003874.1, Do010602.1, Do023186.1, Do012510.1, Do019346.1, Do016665.1, Do029340.1, Do004386.1, Do020032.1, Do010309.1, Do002700.1, Do028473.1, Do029449.1, Do014260.1,
Do001349.1, Do020103.1, Do022593.1, Do022564.1, Do006895.1, Do004133.1
